# RNA biosynthesis > transcriptional regulation > Homeobox  transcription factor superfamily > transcription factor (HD-ZIP I/II)

Organism: Utricularia gibba
Source: MapMan bin assignment (PLAZA 5.0)

Genes assigned to this bin (49):
unitig_0.g1323 unitig_0.g1369 unitig_0.g1723 unitig_0.g2612 unitig_0.g2676 unitig_20.g31263 unitig_21.g20655 unitig_21.g20889 unitig_22.g5113 unitig_22.g6529 unitig_26.g10311 unitig_26.g8839 unitig_27.g25103 unitig_27.g25210 unitig_27.g25392 unitig_37.g12736 unitig_37.g12763 unitig_46.g18315 unitig_46.g18469 unitig_578.g15775 unitig_60.g25526 unitig_61.g26422 unitig_699.g19580 unitig_699.g19922 unitig_736.g22225
unitig_744.g24142 unitig_744.g24302 unitig_744.g24331 unitig_744.g24410 unitig_746.g26568 unitig_747.g21166 unitig_747.g21172 unitig_747.g21578 unitig_748.g7088 unitig_749.g13237 unitig_750.g28429 unitig_8.g3204 unitig_8.g3559 unitig_8.g4134 unitig_8.g4387 unitig_8.g4957 unitig_85.g27409 unitig_86.g29840 unitig_88.g27797 unitig_899.g14500 unitig_899.g14594 unitig_899.g15212 unitig_899.g15493 unitig_899.g15510

Identifier: 15.5.3.1
Parent bin: RNA biosynthesis > transcriptional regulation > Homeobox  transcription factor superfamily
